Creatine biosynthesis in Atractosteus spatula

Class: Amine and polyamine biosynthesis. Proteins placed by automatic annotation (unreviewed entries).

Sub-pathway: creatine from L-arginine and glycine
Step 1 of 2: glycine amidinotransferase (EC 2.1.4.1). Genes: Gatm (GTO95_0001605, A0A8J7NJR1)
  L-arginine + glycine = guanidinoacetate + L-ornithine [RHEA:13201]

Not placed at a step:
Other members. Genes: Gamt (GTO95_0012506, A0A8J7T8L2)
